# Phytohormone action > gibberellin > transport

Organism: Amborella trichopoda
Source: MapMan bin assignment (PLAZA 5.0)

Phytohormone action > gibberellin > transport > multi-functional transporter (NPF3.1) (1):
ATR0171G016

Identifier: 11.6.4
Parent bin: Phytohormone action > gibberellin
Child terms with annotated genes: Phytohormone action > gibberellin > transport > multi-functional transporter (NPF3.1) (1)
